4-aminobutanoate degradation in Glycine max

Class: Amino-acid degradation. Proteins placed by automatic annotation (unreviewed entries).

Member: succinate-semialdehyde dehydrogenase (NAD(+)) (EC 1.2.1.24); succinate-semialdehyde dehydrogenase [NAD(P)(+)] (EC 1.2.1.16). Genes: ALDH5F1 (I1KTW3), ALDH5F2 (I1MJE1)
  succinate semialdehyde + NAD(+) + H2O = succinate + NADH + 2 H(+) [RHEA:13217]
